Glycogen biosynthesis in Fuscibacter oryzae

Class: Glycan biosynthesis. Proteins placed by automatic annotation (unreviewed entries).

Member: glucose-1-phosphate adenylyltransferase (EC 2.7.7.27). Genes: glgC (JI744_08095, A0A8J7MPL8)
  alpha-D-glucose 1-phosphate + ATP + H(+) = ADP-alpha-D-glucose + diphosphate [RHEA:12120]
Member: starch synthase (EC 2.4.1.21). Genes: glgA (JI744_08100, A0A8J7MQN8)
  [(1->4)-alpha-D-glucosyl](n) + ADP-alpha-D-glucose = [(1->4)-alpha-D-glucosyl](n+1) + ADP + H(+) [RHEA:18189]
Other members. Genes: glgB (JI744_08090, A0A8J7MQP4)
